Pathway: Virion - Adenovirus - Anguilla anguilla (European eel)
KEGG pathway aang03267
Organism: Anguilla anguilla (European eel) (Eukaryotes > Animals > Fishes > other Teleostei)
The steps and any description are KEGG's general ones. This genome's genes are matched to them by orthology.
Class: Genetic Information Processing > Information processing in viruses

Genes
* 118208972: coxsackievirus and adenovirus receptor [K06788]
* 118213079: coxsackievirus and adenovirus receptor [K06788]
* cxadr (118236422): coxsackievirus and adenovirus receptor [K06788]
* vsig8b (118237262): coxsackievirus and adenovirus receptor [K06788]
